Lipopolysaccharide biosynthesis - Methylocaldum marinum
KEGG pathway mmai00540
Organism: Methylocaldum marinum (Prokaryotes > Bacteria > other Gammaproteobacteria > Methylocaldum)
The steps and any description are KEGG's general ones. This genome's genes are matched to them by orthology.
Class: Metabolism > Glycan biosynthesis and metabolism

## KDO2-lipid A biosynthesis, Raetz pathway, LpxL-LpxM type (module M00060, partly present)
(1) UDP-N-acetyl-alpha-D-glucosamine => UDP-3-O-(3-hydroxytetradecanoyl)-N-acetylglucosamine. (3R)-3-Hydroxytetradecanoyl-[acyl-carrier protein] + UDP-N-acetyl-alpha-D-glucosamine <=> Acyl-carrier protein + UDP-3-O-(3-hydroxytetradecanoyl)-N-acetylglucosamine (R04567, EC 2.3.1.129). Catalysed by UDP-N-acetylglucosamine acyltransferase: sS8_2642.
(2) UDP-3-O-(3-hydroxytetradecanoyl)-N-acetylglucosamine => UDP-3-O-(3-hydroxytetradecanoyl)-D-glucosamine. UDP-3-O-(3-hydroxytetradecanoyl)-N-acetylglucosamine + H2O <=> UDP-3-O-(3-hydroxytetradecanoyl)-D-glucosamine + Acetate (R04587, EC 3.5.1.108). Catalysed by UDP-3-O-[3-hydroxymyristoyl] N-acetylglucosamine deacetylase: sS8_4651.
(3) UDP-3-O-(3-hydroxytetradecanoyl)-D-glucosamine => UDP-2,3-bis(3-hydroxytetradecanoyl)glucosamine. UDP-3-O-(3-hydroxytetradecanoyl)-D-glucosamine + (3R)-3-Hydroxytetradecanoyl-[acyl-carrier protein] <=> UDP-2,3-bis(3-hydroxytetradecanoyl)glucosamine + Acyl-carrier protein (R04550, EC 2.3.1.191). Catalysed by UDP-3-O-[3-hydroxymyristoyl] glucosamine N-acyltransferase: sS8_4585.
(4) UDP-2,3-bis(3-hydroxytetradecanoyl)glucosamine => Lipid X. UDP-2,3-bis(3-hydroxytetradecanoyl)glucosamine + H2O <=> UMP + Lipid X (R04549, EC 3.6.1.54). Catalysed by UDP-2,3-diacylglucosamine hydrolase: sS8_1468.
(5) UDP-2,3-bis(3-hydroxytetradecanoyl)glucosamine + Lipid X => Lipid A disaccharide. UDP-2,3-bis(3-hydroxytetradecanoyl)glucosamine + Lipid X <=> UDP + Lipid A disaccharide (R04606, EC 2.4.1.182). Catalysed by lipid-A-disaccharide synthase: sS8_2639.
(6) Lipid A disaccharide => 2,3,2'3'-Tetrakis(3-hydroxytetradecanoyl)-D-glucosaminyl-1,6-beta-D-glucosamine 1,4'-bisphosphate. ATP + Lipid A disaccharide <=> ADP + 2,3,2'3'-Tetrakis(3-hydroxytetradecanoyl)-D-glucosaminyl-1,6-beta-D-glucosamine 1,4'-bisphosphate (R04657, EC 2.7.1.130). Catalysed by tetraacyldisaccharide 4'-kinase: sS8_1139.
(7) 2,3,2'3'-Tetrakis(3-hydroxytetradecanoyl)-D-glucosaminyl-1,6-beta-D-glucosamine 1,4'-bisphosphate => 3-Deoxy-D-manno-octulosonyl-lipid IV(A). 2,3,2'3'-Tetrakis(3-hydroxytetradecanoyl)-D-glucosaminyl-1,6-beta-D-glucosamine 1,4'-bisphosphate + CMP-3-deoxy-D-manno-octulosonate <=> 3-Deoxy-D-manno-octulosonyl-lipid IV(A) + CMP (R04658, EC 2.4.99.12). Catalysed by 3-deoxy-D-manno-octulosonic-acid transferase: sS8_0966.
(8) 3-Deoxy-D-manno-octulosonyl-lipid IV(A) => KDO2-lipid IVA. 3-Deoxy-D-manno-octulosonyl-lipid IV(A) + CMP-3-deoxy-D-manno-octulosonate <=> KDO2-lipid IVA + CMP (R05074, EC 2.4.99.13). Catalysed by 3-deoxy-D-manno-octulosonic-acid transferase: sS8_0966.
(9) KDO2-lipid IVA => Lauroyl-KDO2-lipid IV(A). Reaction R05146. No gene is listed for this step.
(10) Lauroyl-KDO2-lipid IV(A) => KDO2-lipid A. Reaction R05075. No gene is listed for this step.

## Further reactions
3-Deoxy-D-manno-octulosonyl-lipid IV(A) + CMP-3-deoxy-D-manno-octulosonate <=> Di[3-deoxy-D-manno-octulosonyl]-lipid IV(A) + CMP (R06285, EC 2.4.99.13). Catalysed by 3-deoxy-D-manno-octulosonic-acid transferase: sS8_0966.

## Other genes on the map
sS8_3257: lipopolysaccharide heptosyltransferase I [K02841; EC 2.4.99.23]
sS8_0465: lipopolysaccharide heptosyltransferase II [K02843; EC 2.4.99.24]
